Quorum sensing - Uruburuella suis
KEGG pathway usu02024
Organism: Uruburuella suis (Prokaryotes > Bacteria > Betaproteobacteria > Uruburuella)
Derived from the reference map by orthology, which does not show that the pathway is active here.
Class: Cellular Processes > Cellular community - prokaryotes

Quorum sensing (QS) is a regulatory system that allows bacteria to share information about cell density and adjust gene expression accordingly. All QS bacteria produce and release chemical signal molecules called autoinducers (AIs) that increase in concentration as a function of cell density. The most commonly studied AIs belong to one of the following three categories: acylated homoserine lactones, also referred to as AI-1, used by Gram-negative bacteria; peptide signals, used by Gram-positive bacteria; and AI-2, used by both Gram-negative and Gram-positive bacteria. QS can be divided into at least 4 steps: production of AIs by the bacterial cell; release of AIs, either actively or passively, into the surrounding environment; recognition of AIs by specific receptors; and leading to changes in gene regulation once they exceed a threshold concentration. The processes controlled by QS include virulence, competence, conjugation, antibiotic production, motility, sporulation, and biofilm formation.

[Interactions and regulation (reference wiring, genes placed by orthology)]
LVJ78_09685 [qseC] activates LVJ78_09680 [qseB] by phosphorylation.
luxS is linked to R-THMF (relation type not given).
Succinate semialdehyde inhibits LVJ78_04390 [blcR].

[Genes]
luxS (LVJ78_00805): S-ribosylhomocysteine lyase [K07173; EC 4.4.1.21]
hfq (LVJ78_06695): RNA chaperone Hfq [K03666]
trpE (LVJ78_06515): anthranilate synthase component I [K01657; EC 4.1.3.27]
LVJ78_09060: aminodeoxychorismate/anthranilate synthase component II [K01658; EC 4.1.3.27]
aroG (LVJ78_00455): 3-deoxy-7-phosphoheptulonate synthase AroG [K01626; EC 2.5.1.54]
LVJ78_09685: ATP-binding protein [K07645; EC 2.7.13.3]
LVJ78_09680: response regulator [K07666]
LVJ78_04390: IclR family transcriptional regulator [K20539]
LVJ78_05110: AMP-binding protein [K01897; EC 6.2.1.3]
LVJ78_05130: AMP-binding protein [K01897; EC 6.2.1.3]
LVJ78_07895: transcriptional repressor [K09823]
ribA (LVJ78_04545): GTP cyclohydrolase II [K01497; EC 3.5.4.25]
ribD (LVJ78_01890): bifunctional diaminohydroxyphosphoribosylaminopyrimidine deaminase/5-amino-6-(5-phosphoribosylamino)uracil reductase RibD [K11752; EC 3.5.4.26, 1.1.1.193]
LVJ78_02220: efflux transporter outer membrane subunit [K18139]
LVJ78_07555: ABC transporter substrate-binding protein [K15580]
oppB (LVJ78_01575): oligopeptide ABC transporter permease OppB [K15581]
oppC (LVJ78_01570): oligopeptide ABC transporter permease OppC [K15582]
oppD (LVJ78_01565): oligopeptide ABC transporter ATP-binding protein OppD [K15583]
oppF (LVJ78_01560): murein tripeptide/oligopeptide ABC transporter ATP binding protein OppF [K10823]
yidC (LVJ78_02150): membrane protein insertase YidC [K03217]
secE (LVJ78_11430): preprotein translocase subunit SecE [K03073]
secG (LVJ78_02430): preprotein translocase subunit SecG [K03075]
secY (LVJ78_11260): preprotein translocase subunit SecY [K03076]
yajC (LVJ78_09430): preprotein translocase subunit YajC [K03210]
secA (LVJ78_02955): preprotein translocase subunit SecA [K03070; EC 7.4.2.8]
ftsY (LVJ78_00860): signal recognition particle-docking protein FtsY [K03110]
secB (LVJ78_11535): protein-export chaperone SecB [K03071]
ffh (LVJ78_11145): signal recognition particle protein [K03106; EC 3.6.5.4]
